EMBL GEMs Bacillus aquimaris TF 12 TF12: Transport
Organism: Bacillus aquimaris TF 12 TF12
71 reactions and 85 genes.
The model file names no subsystems; reactions are grouped by the subsystem or pathway that their identifiers have in BiGG, VMH, KEGG or MetaCyc, so a group may be only a fragment of its pathway.

- H+ [extracellular space] + 2-Phosphoglycolate [extracellular space] <=> 2-Phosphoglycolate [cytosol] + H+ [cytosol]. 2 Phosphoglycolate transport inout via proton symport, no gene assigned.
- 3'-AMP [extracellular space] + H+ [extracellular space] <=> H+ [cytosol] + 3'-AMP [cytosol]. 3  AMP transport inout via proton symport, no gene assigned.
- 3'-cmp [extracellular space] + H+ [extracellular space] <=> H+ [cytosol] + 3'-cmp [cytosol]. 3  CMP transport in via proton symport, no gene assigned.
- 3'-GMP [extracellular space] + H+ [extracellular space] <=> H+ [cytosol] + 3'-GMP [cytosol]. Guanosine 3  phsophate transport inout via proton symport, no gene assigned.
- 3'-UMP [extracellular space] + H+ [extracellular space] <=> H+ [cytosol] + 3'-UMP [cytosol]. 3  UMP transport in via proton symport, no gene assigned.
- L Arabinitol [extracellular space] <=> L Arabinitol [cytosol]. L arabinitol transport via passive diffusion, no gene assigned.
- ATP [cytosol] + H2O [cytosol] + R Acetoin [extracellular space] => ADP [cytosol] + H+ [cytosol] + Phosphate [cytosol] + R Acetoin [cytosol]. Acetoin transport via ABC system, no gene assigned.
- Adenosine [extracellular space] + H+ [extracellular space] => Adenosine [cytosol] + H+ [cytosol]. Adenosine transport in via proton symport, encoded by WP_064094224.1.
- ATP [cytosol] + Calcium [cytosol] + H2O [cytosol] => ADP [cytosol] + H+ [cytosol] + Phosphate [cytosol] + Calcium [extracellular space]. Calcium efflux  via ABC system (EC 3.6.3, 3.6.3.8), encoded by WP_064093764.1.
- Calcium [cytosol] + H+ [extracellular space] <=> H+ [cytosol] + Calcium [extracellular space]. Calcium transport inout via proton antiporter, encoded by WP_064094177.1.
- ATP [cytosol] + Cadmium [cytosol] + H2O [cytosol] => ADP [cytosol] + H+ [cytosol] + Phosphate [cytosol] + Cadmium [extracellular space]. Cadmium transport out via ABC system (EC 3.6.3.46), encoded by WP_064094181.1.
- Cadmium [cytosol] + H+ [extracellular space] + Potassium [extracellular space] => H+ [cytosol] + Potassium [cytosol] + Cadmium [extracellular space]. Cadminum transport out via antiport, encoded by WP_064091792.1.
- ATP [cytosol] + H2O [cytosol] + Choline [extracellular space] => ADP [cytosol] + Choline [cytosol] + H+ [cytosol] + Phosphate [cytosol]. Choline transport via ABC system, encoded by WP_064091996.1 and WP_064093884.1.
- Citrate [extracellular space] + H+ [extracellular space] + Nickel [extracellular space] => Citrate [cytosol] + H+ [cytosol] + Nickel [cytosol]. Citrate transport in via Ni complex, no gene assigned.
- ATP [cytosol] + H2O [cytosol] + Co2+ [extracellular space] => ADP [cytosol] + Co2+ [cytosol] + H+ [cytosol] + Phosphate [cytosol]. Cobalt transport via ABC system, encoded by WP_064091235.1 and WP_064091236.1 and WP_064091237.1.
- ATP [cytosol] + Cu2+ [cytosol] + H2O [cytosol] => ADP [cytosol] + H+ [cytosol] + Phosphate [cytosol] + Cu2+ [extracellular space]. Copper export via ATPase (EC 3.6.3.4), encoded by WP_064092989.1.
- Cytidine [extracellular space] + H+ [extracellular space] => Cytidine [cytosol] + H+ [cytosol]. Cytidine transport in via proton symport, encoded by WP_064092315.1 or WP_064094224.1.
- D-Alanine [extracellular space] + H+ [extracellular space] <=> D-Alanine [cytosol] + H+ [cytosol]. D-alanine transport via proton symport, encoded by WP_064093378.1 or WP_064094205.1 or WP_064094357.1.
- H+ [extracellular space] + Dextrin [extracellular space] => H+ [cytosol] + Dextrin [cytosol]. Dextrin transport in via proton symport, no gene assigned.
- ATP [cytosol] + H2O [cytosol] + Cys-Gly [extracellular space] => ADP [cytosol] + Cys-Gly [cytosol] + H+ [cytosol] + Phosphate [cytosol]. Dipeptide transport via ABC system  cgly, encoded by WP_064092256.1 and WP_064092257.1 and WP_064092258.1 and WP_064092259.1.
- H+ [extracellular space] + D-Serine [extracellular space] <=> H+ [cytosol] + D-Serine [cytosol]. D-serine transport via proton symport, encoded by WP_064094205.1.
- ATP [cytosol] + H2O [cytosol] + Fe2+ [extracellular space] => ADP [cytosol] + Fe2+ [cytosol] + H+ [cytosol] + Phosphate [cytosol]. Iron (II) transport via ABC system, encoded by WP_064092497.1 or WP_064094076.1 or WP_064094448.1 or (WP_064094076.1 and WP_064094077.1).
- ATP [cytosol] + H2O [cytosol] + 2 Citrate [extracellular space] + Fe3+ [extracellular space] => ADP [cytosol] + 2 Citrate [cytosol] + Fe3+ [cytosol] + H+ [cytosol] + Phosphate [cytosol]. Iron  III  dicitrate transport via ABC system, encoded by WP_064092914.1 and WP_064092915.1 and WP_064092916.1.
- Phosphoenolpyruvate [cytosol] + D-Fructose [extracellular space] => D-Fructose 1-phosphate [cytosol] + Pyruvate [cytosol]. D-fructose transport via PEP:Pyr PTS, encoded by WP_064092770.1 or (WP_064092352.1 and WP_064092353.1 and WP_064092770.1).
- Fumarate [extracellular space] + H+ [extracellular space] <=> Fumarate [cytosol] + H+ [cytosol]. Fumarate reversible transport via symport, encoded by WP_064091780.1.
- H+ [extracellular space] + D Gluconate [extracellular space] => H+ [cytosol] + D Gluconate [cytosol]. D gluconate transport via proton symport, encoded by WP_064092042.1.
- D-Gluconate [extracellular space] + H+ [extracellular space] <=> D-Gluconate [cytosol] + H+ [cytosol]. D-gluconate transport via proton symport, reversible, encoded by WP_064092042.1.
- Phosphoenolpyruvate [cytosol] + D-Glucose [extracellular space] => D-Glucose 6-phosphate [cytosol] + Pyruvate [cytosol]. D-glucose transport via PEP:Pyr PTS, encoded by WP_064091153.1 and WP_064092352.1 and WP_064092353.1.
- ATP [cytosol] + H2O [cytosol] + L-Glutamine [extracellular space] => ADP [cytosol] + L-Glutamine [cytosol] + H+ [cytosol] + Phosphate [cytosol]. L-glutamine transport via ABC system (EC 3.6.3.21), encoded by WP_064091763.1 and WP_064091764.1 and WP_064091765.1.
- ATP [cytosol] + H2O [cytosol] + L-Glutamate [extracellular space] => ADP [cytosol] + L-Glutamate [cytosol] + H+ [cytosol] + Phosphate [cytosol]. L-glutamate transport via ABC system (EC 3.6.3.21), encoded by WP_064094376.1 and WP_064094377.1.
- L-Glutamate [extracellular space] + H+ [extracellular space] <=> L-Glutamate [cytosol] + H+ [cytosol]. L glutamate transport via proton symport  reversible, encoded by WP_064091780.1.
- L-Glutamate [extracellular space] + Sodium [extracellular space] => L-Glutamate [cytosol] + Sodium [cytosol]. Na+/glutamate symport, encoded by WP_064091780.1 or WP_064093313.1.
- ATP [cytosol] + H2O [cytosol] + Glycine betaine [extracellular space] => ADP [cytosol] + Glycine betaine [cytosol] + H+ [cytosol] + Phosphate [cytosol]. Glycine betaine transport via ABC system, encoded by WP_064091996.1 and WP_064093884.1.
- Glycine betaine [extracellular space] + H+ [extracellular space] <=> Glycine betaine [cytosol] + H+ [cytosol]. Glycine betaine transport via proton symport, reversible, encoded by WP_064093401.1 or WP_064094286.1.
- H+ [periplasm] + Hexadecanoate (n-C16:0) [periplasm] => H+ [cytosol] + Hexadecanoate (n-C16:0) [cytosol]. Hexadecanoate transport via proton symport, encoded by WP_064091941.1.
- ATP [cytosol] + H2O [cytosol] + Hexanesulfonate [extracellular space] => ADP [cytosol] + H+ [cytosol] + Phosphate [cytosol] + Hexanesulfonate [cytosol]. Hexanesulfonate transport via ABC system, no gene assigned.
- H+ [extracellular space] + L-Isoleucine [extracellular space] <=> H+ [cytosol] + L-Isoleucine [cytosol]. L isoleucine reversible transport via proton symport, encoded by WP_064092647.1.
- Potassium [extracellular space] => Potassium [cytosol]. Potassium transport via uniport (facilitated diffusion), encoded by WP_064092798.1.
- Phosphoenolpyruvate [cytosol] + Lactose [extracellular space] => Pyruvate [cytosol] + Lactose-6-phosphate [cytosol]. Lactose transport via PEP:Pyr PTS, no gene assigned.
- ATP [cytosol] + H2O [cytosol] + Lactose [extracellular space] => ADP [cytosol] + H+ [cytosol] + Lactose [cytosol] + Phosphate [cytosol]. Lactose transport via ABC system (import), encoded by WP_064091169.1 and WP_064091170.1 and WP_064091185.1.
- H+ [extracellular space] + L-Leucine [extracellular space] <=> H+ [cytosol] + L-Leucine [cytosol]. L leucine reversible transport via proton symport, encoded by WP_064092647.1.
- L-Lactate [cytosol] + Sodium [cytosol] + 2 H+ [extracellular space] + L-Malate [extracellular space] => 2 H+ [cytosol] + L-Malate [cytosol] + L-Lactate [extracellular space] + Sodium [extracellular space]. Malate HNa lactate antiporter, encoded by WP_064092319.1.
- H+ [extracellular space] + L-Malate [extracellular space] <=> H+ [cytosol] + L-Malate [cytosol]. L malate reversible transport via proton symport, encoded by WP_064091780.1.
- ATP [cytosol] + H2O [cytosol] + Maltose [extracellular space] => ADP [cytosol] + H+ [cytosol] + Maltose [cytosol] + Phosphate [cytosol]. Maltose transport via ABC system (EC 3.6.3.19), encoded by WP_064092227.1 and WP_064092228.1 and WP_064092399.1.
- ATP [cytosol] + H2O [cytosol] + Maltoheptaose [extracellular space] => ADP [cytosol] + H+ [cytosol] + Maltoheptaose [cytosol] + Phosphate [cytosol]. MALTHPabc, no gene assigned.
- ATP [cytosol] + H2O [cytosol] + L-Methionine [extracellular space] => ADP [cytosol] + H+ [cytosol] + L-Methionine [cytosol] + Phosphate [cytosol]. L-methionine transport via ABC system, encoded by (WP_064092888.1 and WP_064092889.1 and WP_064092890.1) or (WP_064093105.1 and WP_064093106.1 and WP_064093107.1).
- ATP [cytosol] + H2O [cytosol] + L Methionine S oxide [extracellular space] => ADP [cytosol] + H+ [cytosol] + Phosphate [cytosol] + L Methionine S oxide [cytosol]. L methionine S oxide transport via ABC system, encoded by WP_064092888.1 and WP_064092889.1 and WP_064092890.1.
- ATP [cytosol] + H2O [cytosol] + L methionine R oxide [extracellular space] => ADP [cytosol] + H+ [cytosol] + Phosphate [cytosol] + L methionine R oxide [cytosol]. L methionine R oxide transport via ABC system, encoded by WP_064092888.1 and WP_064092889.1 and WP_064092890.1.
- Magnesium [extracellular space] => Magnesium [cytosol]. Magnesium transport in/out via permease (no H+), encoded by WP_064092357.1 or WP_082892640.1.
- ATP [cytosol] + H2O [cytosol] + Mn2+ [extracellular space] => ADP [cytosol] + H+ [cytosol] + Mn2+ [cytosol] + Phosphate [cytosol]. Manganese transport via ABC system (EC 3.6.3.35), encoded by WP_082892678.1 or (WP_064091475.1 and WP_064091476.1) or (WP_064091388.1 and WP_064091389.1 and WP_064091390.1 and WP_064091391.1).
- Sodium [cytosol] + 2 H+ [extracellular space] => 2 H+ [cytosol] + Sodium [extracellular space]. Sodium proton antiporter (H:NA is 2), encoded by WP_064092844.1.
- H+ [periplasm] + Ammonium [periplasm] => H+ [cytosol] + Ammonium [cytosol]. Ammonia ireversible transport (periplasm), encoded by WP_064092222.1.
- Nitrate [cytosol] + H+ [extracellular space] => H+ [cytosol] + Nitrate [extracellular space]. Nitrate transport in via proton symport, no gene assigned.
- H+ [periplasm] + Octadecenoate (n-C18:1) [periplasm] => H+ [cytosol] + Octadecenoate (n-C18:1) [cytosol]. Octadecenoate transport via proton symport, no gene assigned.
- Phthiocerol dimycocerosate A (Mtb) [cytosol] => Phthiocerol dimycocerosate A (Mtb) [extracellular space]. Pdima translocase, no gene assigned.
- ATP [cytosol] + H2O [cytosol] + Phosphate [extracellular space] => ADP [cytosol] + H+ [cytosol] + 2 Phosphate [cytosol]. Phosphate transport via ABC system (EC 3.6.3.27), encoded by WP_064091488.1 and WP_064091489.1 and WP_064091490.1 and WP_064091491.1.
- 3 Sodium [extracellular space] + Phosphate [extracellular space] => 3 Sodium [cytosol] + Phosphate [cytosol]. Phosphate transport in/out via three Na+ symporter, encoded by WP_064091446.1 or WP_064091484.1.
- ATP [cytosol] + H2O [cytosol] + L-Proline [extracellular space] => ADP [cytosol] + H+ [cytosol] + Phosphate [cytosol] + L-Proline [cytosol]. L-proline transport via ABC system, encoded by WP_064091996.1 and WP_064093884.1.
- H+ [extracellular space] + Riboflavin [extracellular space] => H+ [cytosol] + Riboflavin [cytosol]. Riboflavin transport in via proton symport, encoded by WP_064090990.1.
- H+ [extracellular space] + Sulfate [extracellular space] => H+ [cytosol] + Sulfate [cytosol]. Sulfate transport in via proton symport, encoded by WP_064093349.1 or WP_064093521.1.
- Sulfur [extracellular space] <=> Sulfur [cytosol]. Sulfur diffusion, spontaneous (no gene).
- H+ [extracellular space] + Thymidine [extracellular space] => H+ [cytosol] + Thymidine [cytosol]. Thymidine transport in via proton symport, encoded by WP_064092315.1 or WP_064094224.1.
- Phosphoenolpyruvate [cytosol] + Trehalose [extracellular space] => Pyruvate [cytosol] + Alpha,alpha'-Trehalose 6-phosphate [cytosol]. Trehalose transport via PEP:Pyr PTS (EC 2.7.1.69), encoded by WP_064092352.1 and WP_064092353.1 and WP_064093165.1.
- H+ [extracellular space] + L-Tryptophan [extracellular space] <=> H+ [cytosol] + L-Tryptophan [cytosol]. L tryptophan reversible transport via proton symport, encoded by WP_064092136.1.
- H+ [extracellular space] + Uracil [extracellular space] => H+ [cytosol] + Uracil [cytosol]. Uracil transport in via proton symport, encoded by WP_064093625.1 or WP_064093773.1.
- H+ [extracellular space] + Urate [extracellular space] <=> H+ [cytosol] + Urate [cytosol]. Urate permease, encoded by WP_064093383.1.
- H+ [extracellular space] + L-Valine [extracellular space] <=> H+ [cytosol] + L-Valine [cytosol]. L valine reversible transport via proton symport, encoded by WP_064092647.1.
- ATP [cytosol] + H2O [cytosol] + D-Ribose [extracellular space] => ADP [cytosol] + H+ [cytosol] + Phosphate [cytosol] + D-Ribose [cytosol]. D-ribose transport via ABC system (EC 3.6.3.17), encoded by WP_064092621.1 and WP_064092622.1 and WP_064092623.1 and WP_064092624.1.
- ATP [cytosol] + H2O [cytosol] + D-Ribose [cytosol] => ADP [cytosol] + H+ [cytosol] + Phosphate [cytosol] + D-Ribose [extracellular space]. D ribose transport out via ABC system, encoded by WP_064092621.1 and WP_064092622.1 and WP_064092623.1 and WP_064092624.1.
- Zinc [cytosol] + H+ [extracellular space] + Potassium [extracellular space] => H+ [cytosol] + Potassium [cytosol] + Zinc [extracellular space]. Zinc transport out via antiport, encoded by WP_064091792.1.
- ATP [cytosol] + H2O [cytosol] + Zinc [extracellular space] => ADP [cytosol] + H+ [cytosol] + Phosphate [cytosol] + Zinc [cytosol]. Zinc transport via ABC system (EC 3.6.3.5), encoded by WP_082892678.1 or (WP_064091475.1 and WP_064091476.1).

Genes: WP_064094224.1, WP_064093764.1, WP_064094177.1, WP_064094181.1, WP_064091792.1, WP_064091996.1, WP_064093884.1, WP_064091235.1, WP_064091236.1, WP_064091237.1, WP_064092989.1, WP_064092315.1, WP_064093378.1, WP_064094205.1, WP_064094357.1, WP_064092256.1, WP_064092257.1, WP_064092258.1, WP_064092259.1, WP_064092497.1, WP_064094076.1, WP_064094448.1, WP_064094077.1, WP_064092914.1, WP_064092915.1, WP_064092916.1, WP_064092770.1, WP_064092352.1, WP_064092353.1, WP_064091780.1, WP_064092042.1, WP_064091153.1, WP_064091763.1, WP_064091764.1, WP_064091765.1, WP_064094376.1, WP_064094377.1, WP_064093313.1, WP_064093401.1, WP_064094286.1, WP_064091941.1, WP_064092647.1, WP_064092798.1, WP_064091169.1, WP_064091170.1, WP_064091185.1, WP_064092319.1, WP_064092227.1, WP_064092228.1, WP_064092399.1, WP_064092888.1, WP_064092889.1, WP_064092890.1, WP_064093105.1, WP_064093106.1, WP_064093107.1, WP_064092357.1, WP_082892640.1, WP_082892678.1, WP_064091475.1, WP_064091476.1, WP_064091388.1, WP_064091389.1, WP_064091390.1, WP_064091391.1, WP_064092844.1, WP_064092222.1, WP_064091488.1, WP_064091489.1, WP_064091490.1, WP_064091491.1, WP_064091446.1, WP_064091484.1, WP_064092621.1, WP_064092622.1, WP_064092623.1, WP_064092624.1, WP_064090990.1, WP_064093349.1, WP_064093521.1, WP_064093165.1, WP_064092136.1, WP_064093625.1, WP_064093773.1, WP_064093383.1